# Two-component system - Allocoprobacillus halotolerans
KEGG pathway ahq02020
Organism: Allocoprobacillus halotolerans (Prokaryotes > Bacteria > other Bacillota > Allocoprobacillus)
Projected from a reference pathway through KEGG orthologs, so not all of it need apply to this organism.
Class: Environmental Information Processing > Signal transduction

Two-component signal transduction systems enable bacteria to sense, respond, and adapt to changes in their environment or in their intracellular state. Each two-component system consists of a sensor protein-histidine kinase (HK) and a response regulator (RR). In the prototypical two-component pathway, the sensor HK phosphorylates its own conserved His residue in response to a signal(s) in the environment. Subsequently, the phosphoryl group of HK is transferred onto a specific Asp residue on the RR. The activated RR can then effect changes in cellular physiology, often by regulating gene expression. Two-component pathways thus often enable cells to sense and respond to stimuli by inducing changes in transcription.

Interactions and regulation (reference wiring, genes placed by orthology):
* Key: -> activation, -| inhibition, => induced expression, =| repressed expression, --- binding, -+- dissociation, ..> indirect effect, -/- lost interaction, ... state change.
* Orthophosphate is linked to NMU03_05380 [phoR] (relation type not given)
* NMU03_05380 [phoR] -> NMU03_05385 [phoB1] (phosphorylation)
* NMU03_12365 [cssS] -> NMU03_12360 [cssR] (phosphorylation)
* Bacitracin is linked to the complex of NMU03_03695 [braE] + NMU03_03710 [braD] (relation type not given)
* NMU03_13405 [vanSC]/NMU03_00560 [vanSC] -> vanR/NMU03_07960 [vanRC] (phosphorylation)
* vanR/NMU03_07960 [vanRC] => NMU03_08315 [vanY]/NMU03_14535 [vanY]/NMU03_15800 [vanY]; NMU03_13415 [vanXY]
* NMU03_03695 [braE] -> NMU03_07750 [braS]
* NMU03_07750 [braS] -> NMU03_03725 [braR]/NMU03_07740 [braR] (phosphorylation)
* NMU03_03725 [braR]/NMU03_07740 [braR] => NMU03_03710 [braD]; NMU03_03695 [braE]; NMU03_07755 [bceA]; NMU03_07760 [bceB]

Genes:
* NMU03_05380: ATP-binding protein [K07636; EC 2.7.13.3]
* NMU03_05385: response regulator transcription factor [K07658]
* NMU03_03610: phosphate ABC transporter substrate-binding protein [K02040]
* NMU03_05410: phosphate ABC transporter substrate-binding protein [K02040]
* NMU03_12365: HAMP domain-containing histidine kinase [K07650; EC 2.7.13.3]
* NMU03_12360: response regulator transcription factor [K07770]
* dnaA (NMU03_06425): chromosomal replication initiator protein DnaA [K02313]
* NMU03_07755: ABC transporter ATP-binding protein [K11631]
* NMU03_07760: ABC transporter permease [K11632]
* NMU03_03695: hypothetical protein [K19084]
* NMU03_03710: ABC transporter ATP-binding protein [K19083]
* NMU03_07750: ATP-binding protein [K19081; EC 2.7.13.3]
* NMU03_03725: response regulator transcription factor [K19082]
* NMU03_07740: response regulator transcription factor [K19082]
* NMU03_13405: HAMP domain-containing histidine kinase [K18350; EC 2.7.13.3]
* NMU03_00560: HAMP domain-containing histidine kinase [K18350; EC 2.7.13.3]
* NMU03_07960: response regulator transcription factor [K18349]
* vanR (NMU03_13400): VanR-ABDEGLN family response regulator transcription factor [K18349]
* NMU03_08315: D-alanyl-D-alanine carboxypeptidase family protein [K07260; EC 3.4.17.14]
* NMU03_14535: M15 family metallopeptidase [K07260; EC 3.4.17.14]
* NMU03_15800: M15 family metallopeptidase [K07260; EC 3.4.17.14]
* NMU03_13415: D-alanyl-D-alanine carboxypeptidase family protein [K18866; EC 3.4.13.22, 3.4.17.14]
* spo0A (NMU03_14255): sporulation transcription factor Spo0A [K07699]
* NMU03_10385: NADP-dependent malic enzyme [K00027; EC 1.1.1.38]
* NMU03_15230: NAD-dependent malic enzyme [K00027; EC 1.1.1.38]
* NMU03_08270: P-II family nitrogen regulator [K04751]
* NMU03_08230: glutamine synthetase III [K01915; EC 6.3.1.2]
* NMU03_02935: glutamine synthetase III [K01915; EC 6.3.1.2]
* NMU03_10750: Crp/Fnr family transcriptional regulator [K10914]
